Cell cycle organisation > germline development > gamete fusion > gamete adhesion factor (GEX2)
Ceratophyllum demersum, MapMan bin assignment (PLAZA 5.0)

Identifier: 13.7.2.3
Parent bin: Cell cycle organisation > germline development > gamete fusion

Genes assigned to this bin (1):
- CDE02G3967
